Rsa1.0_00543.1_g00013.1 targets
Raphanus sativus, PlantRegMap

Method: promoter motif matches that lie in conserved elements or pass the FunTFBS conservation filter

Targets with a functional binding site (FunTFBS) (76):
Rsa1.0_00014.1_g00009.1 Rsa1.0_00016.1_g00035.1 Rsa1.0_00034.1_g00039.1 Rsa1.0_00084.1_g00010.1 Rsa1.0_00088.1_g00024.1 Rsa1.0_00110.1_g00020.1 Rsa1.0_00128.1_g00016.1 Rsa1.0_00136.1_g00026.1 Rsa1.0_00137.1_g00011.1 Rsa1.0_00168.1_g00017.1 Rsa1.0_00216.1_g00015.1 Rsa1.0_00235.1_g00019.1 Rsa1.0_00251.1_g00008.1 Rsa1.0_00251.1_g00030.1 Rsa1.0_00256.1_g00010.1 Rsa1.0_00273.1_g00021.1 Rsa1.0_00336.1_g00016.1 Rsa1.0_00470.1_g00014.1 Rsa1.0_00470.1_g00015.1 Rsa1.0_00524.1_g00022.1 Rsa1.0_00539.1_g00003.1 Rsa1.0_00566.1_g00001.1 Rsa1.0_00618.1_g00015.1 Rsa1.0_00705.1_g00003.1 Rsa1.0_00705.1_g00004.1
Rsa1.0_00806.1_g00013.1 Rsa1.0_00812.1_g00004.1 Rsa1.0_00918.1_g00008.1 Rsa1.0_00942.1_g00002.1 Rsa1.0_01228.1_g00007.1 Rsa1.0_01231.1_g00006.1 Rsa1.0_01282.1_g00010.1 Rsa1.0_01482.1_g00002.1 Rsa1.0_01576.1_g00002.1 Rsa1.0_01577.1_g00005.1 Rsa1.0_01637.1_g00002.1 Rsa1.0_01707.1_g00002.1 Rsa1.0_01707.1_g00003.1 Rsa1.0_01777.1_g00005.1 Rsa1.0_01865.1_g00006.1 Rsa1.0_01865.1_g00007.1 Rsa1.0_01910.1_g00002.1 Rsa1.0_01923.1_g00005.1 Rsa1.0_01949.1_g00006.1 Rsa1.0_01949.1_g00007.1 Rsa1.0_01990.1_g00008.1 Rsa1.0_02028.1_g00002.1 Rsa1.0_02194.1_g00006.1 Rsa1.0_02194.1_g00007.1 Rsa1.0_02288.1_g00003.1
Rsa1.0_02288.1_g00004.1 Rsa1.0_02294.1_g00004.1 Rsa1.0_02437.1_g00003.1 Rsa1.0_02524.1_g00003.1 Rsa1.0_02859.1_g00004.1 Rsa1.0_03112.1_g00001.1 Rsa1.0_03115.1_g00004.1 Rsa1.0_03115.1_g00005.1 Rsa1.0_03174.1_g00003.1 Rsa1.0_03218.1_g00001.1 Rsa1.0_03686.1_g00003.1 Rsa1.0_03686.1_g00004.1 Rsa1.0_03771.1_g00001.1 Rsa1.0_03891.1_g00002.1 Rsa1.0_04134.1_g00004.1 Rsa1.0_04282.1_g00004.1 Rsa1.0_04282.1_g00005.1 Rsa1.0_04668.1_g00001.1 Rsa1.0_04957.1_g00001.1 Rsa1.0_05272.1_g00001.1 Rsa1.0_05984.1_g00002.1 Rsa1.0_06803.1_g00002.1 Rsa1.0_06803.1_g00003.1 Rsa1.0_06805.1_g00004.1 Rsa1.0_06860.1_g00002.1
Rsa1.0_07025.1_g00001.1

Targets with a motif in a conserved element (195):
Rsa1.0_02228.1_g00006.1, Rsa1.0_00964.1_g00012.1, Rsa1.0_02896.1_g00004.1, Rsa1.0_00601.1_g00013.1, Rsa1.0_00309.1_g00001.1, Rsa1.0_00359.1_g00007.1, Rsa1.0_00541.1_g00001.1, Rsa1.0_00124.1_g00003.1, Rsa1.0_00707.1_g00006.1, Rsa1.0_00677.1_g00016.1, Rsa1.0_00870.1_g00004.1, Rsa1.0_00516.1_g00005.1, Rsa1.0_02496.1_g00006.1, Rsa1.0_00298.1_g00026.1, Rsa1.0_00065.1_g00003.1, Rsa1.0_03756.1_g00003.1, Rsa1.0_00002.1_g00060.1, Rsa1.0_00793.1_g00013.1, Rsa1.0_01570.1_g00006.1, Rsa1.0_00011.1_g00028.1, Rsa1.0_00269.1_g00035.1, Rsa1.0_00831.1_g00001.1, Rsa1.0_02983.1_g00001.1, Rsa1.0_00010.1_g00033.1, Rsa1.0_00296.1_g00011.1,
Rsa1.0_00570.1_g00008.1, Rsa1.0_00197.1_g00020.1, Rsa1.0_00710.1_g00002.1, Rsa1.0_00284.1_g00012.1, Rsa1.0_00127.1_g00029.1, Rsa1.0_06756.1_g00001.1, Rsa1.0_04511.1_g00003.1, Rsa1.0_00101.1_g00014.1, Rsa1.0_00017.1_g00088.1, Rsa1.0_00713.1_g00008.1, Rsa1.0_04794.1_g00002.1, Rsa1.0_00720.1_g00001.1, Rsa1.0_06460.1_g00001.1, Rsa1.0_00642.1_g00005.1, Rsa1.0_00554.1_g00003.1, Rsa1.0_00004.1_g00005.1, Rsa1.0_05140.1_g00002.1, Rsa1.0_06488.1_g00002.1, Rsa1.0_00119.1_g00037.1, Rsa1.0_00991.1_g00014.1, Rsa1.0_05244.1_g00002.1, Rsa1.0_00047.1_g00015.1, Rsa1.0_00804.1_g00020.1, Rsa1.0_00023.1_g00018.1, Rsa1.0_01180.1_g00002.1,
Rsa1.0_01137.1_g00010.1, Rsa1.0_00010.1_g00041.1, Rsa1.0_00031.1_g00035.1, Rsa1.0_00847.1_g00006.1, Rsa1.0_06376.1_g00002.1, Rsa1.0_04287.1_g00002.1, Rsa1.0_00380.1_g00016.1, Rsa1.0_00808.1_g00007.1, Rsa1.0_00927.1_g00010.1, Rsa1.0_01940.1_g00001.1, Rsa1.0_00305.1_g00004.1, Rsa1.0_04051.1_g00002.1, Rsa1.0_00202.1_g00003.1, Rsa1.0_00050.1_g00017.1, Rsa1.0_00634.1_g00008.1, Rsa1.0_03853.1_g00006.1, Rsa1.0_00304.1_g00014.1, Rsa1.0_01307.1_g00008.1, Rsa1.0_01081.1_g00035.1, Rsa1.0_00237.1_g00016.1, Rsa1.0_06488.1_g00001.1, Rsa1.0_01315.1_g00007.1, Rsa1.0_00136.1_g00028.1, Rsa1.0_00015.1_g00019.1, Rsa1.0_00073.1_g00023.1,
Rsa1.0_00065.1_g00043.1, Rsa1.0_00424.1_g00006.1, Rsa1.0_00298.1_g00027.1, Rsa1.0_00030.1_g00035.1, Rsa1.0_01143.1_g00003.1, Rsa1.0_02194.1_g00001.1, Rsa1.0_00457.1_g00017.1, Rsa1.0_03249.1_g00001.1, Rsa1.0_03966.1_g00001.1, Rsa1.0_02816.1_g00002.1, Rsa1.0_01408.1_g00004.1, Rsa1.0_03046.1_g00001.1, Rsa1.0_02911.1_g00006.1, Rsa1.0_02101.1_g00005.1, Rsa1.0_00092.1_g00046.1, Rsa1.0_00835.1_g00016.1, Rsa1.0_00139.1_g00037.1, Rsa1.0_04787.1_g00003.1, Rsa1.0_00700.1_g00004.1, Rsa1.0_01305.1_g00005.1, Rsa1.0_04088.1_g00002.1, Rsa1.0_00276.1_g00016.1, Rsa1.0_00100.1_g00012.1, Rsa1.0_01414.1_g00002.1, Rsa1.0_00628.1_g00024.1,
Rsa1.0_01517.1_g00006.1, Rsa1.0_00663.1_g00003.1, Rsa1.0_02948.1_g00006.1, Rsa1.0_00710.1_g00003.1, Rsa1.0_01476.1_g00012.1, Rsa1.0_00017.1_g00112.1, Rsa1.0_01786.1_g00003.1, Rsa1.0_01049.1_g00009.1, Rsa1.0_00962.1_g00011.1, Rsa1.0_04128.1_g00003.1, Rsa1.0_01712.1_g00002.1, Rsa1.0_00046.1_g00014.1, Rsa1.0_01683.1_g00005.1, Rsa1.0_00194.1_g00017.1, Rsa1.0_03001.1_g00004.1, Rsa1.0_01267.1_g00005.1, Rsa1.0_00369.1_g00028.1, Rsa1.0_01016.1_g00016.1, Rsa1.0_00203.1_g00023.1, Rsa1.0_00301.1_g00053.1, Rsa1.0_03155.1_g00007.1, Rsa1.0_04098.1_g00003.1, Rsa1.0_00512.1_g00015.1, Rsa1.0_00017.1_g00054.1, Rsa1.0_00900.1_g00013.1,
Rsa1.0_00032.1_g00017.1, Rsa1.0_00128.1_g00004.1, Rsa1.0_03292.1_g00001.1, Rsa1.0_00107.1_g00018.1, Rsa1.0_03415.1_g00005.1, Rsa1.0_04583.1_g00002.1, Rsa1.0_00178.1_g00017.1, Rsa1.0_03376.1_g00003.1, Rsa1.0_02820.1_g00008.1, Rsa1.0_00015.1_g00064.1, Rsa1.0_00009.1_g00058.1, Rsa1.0_04552.1_g00005.1, Rsa1.0_04817.1_g00003.1, Rsa1.0_00016.1_g00090.1, Rsa1.0_00087.1_g00077.1, Rsa1.0_00635.1_g00020.1, Rsa1.0_00041.1_g00004.1, Rsa1.0_00571.1_g00007.1, Rsa1.0_00201.1_g00039.1, Rsa1.0_00045.1_g00027.1, Rsa1.0_05630.1_g00002.1, Rsa1.0_00380.1_g00015.1, Rsa1.0_00110.1_g00006.1, Rsa1.0_00206.1_g00005.1, Rsa1.0_01732.1_g00004.1,
Rsa1.0_00041.1_g00003.1, Rsa1.0_00139.1_g00036.1, Rsa1.0_00519.1_g00006.1, Rsa1.0_03787.1_g00005.1, Rsa1.0_00867.1_g00011.1, Rsa1.0_00423.1_g00004.1, Rsa1.0_02663.1_g00016.1, Rsa1.0_04670.1_g00006.1, Rsa1.0_00228.1_g00022.1, Rsa1.0_03282.1_g00001.1, Rsa1.0_00301.1_g00022.1, Rsa1.0_00088.1_g00005.1, Rsa1.0_00381.1_g00001.1, Rsa1.0_01528.1_g00006.1, Rsa1.0_00951.1_g00018.1, Rsa1.0_01081.1_g00034.1, Rsa1.0_03521.1_g00008.1, Rsa1.0_01476.1_g00011.1, Rsa1.0_02381.1_g00004.1, Rsa1.0_00085.1_g00021.1, Rsa1.0_00119.1_g00035.1, Rsa1.0_01116.1_g00007.1, Rsa1.0_01126.1_g00016.1, Rsa1.0_00894.1_g00014.1, Rsa1.0_01245.1_g00007.1,
Rsa1.0_01453.1_g00009.1, Rsa1.0_01054.1_g00004.1, Rsa1.0_04392.1_g00004.1, Rsa1.0_03122.1_g00006.1, Rsa1.0_00392.1_g00015.1, Rsa1.0_01845.1_g00006.1, Rsa1.0_01377.1_g00002.1, Rsa1.0_00744.1_g00010.1, Rsa1.0_00030.1_g00034.1, Rsa1.0_00247.1_g00006.1, Rsa1.0_01193.1_g00002.1, Rsa1.0_01467.1_g00004.1, Rsa1.0_01543.1_g00002.1, Rsa1.0_00793.1_g00014.1, Rsa1.0_00083.1_g00024.1, Rsa1.0_04583.1_g00003.1, Rsa1.0_00136.1_g00027.1, Rsa1.0_00101.1_g00058.1, Rsa1.0_00090.1_g00033.1, Rsa1.0_02319.1_g00006.1
